Lipid IV(A) biosynthesis in Saliniradius amylolyticus

Class: Glycolipid biosynthesis. Proteins placed by automatic annotation (unreviewed entries).

Sub-pathway: lipid IV(A) from (3R)-3-hydroxytetradecanoyl-[acyl-carrier-protein] and UDP-N-acetyl-alpha-D-glucosamine
Step 1 of 6: acyl-[acyl-carrier-protein]--UDP-N-acetylglucosamine O-acyltransferase (EC 2.3.1.129). Genes: lpxA (HMF8227_02142, A0A2S2E5T7)
  a (3R)-hydroxyacyl-[ACP] + UDP-N-acetyl-alpha-D-glucosamine = a UDP-3-O-[(3R)-3-hydroxyacyl]-N-acetyl-alpha-D-glucosamine + holo-[ACP] [RHEA:67812]
Step 2 of 6: UDP-3-O-acyl-N-acetylglucosamine deacetylase (EC 3.5.1.108). Genes: lpxC (HMF8227_02464, A0A2S2E5I6)
  a UDP-3-O-[(3R)-3-hydroxyacyl]-N-acetyl-alpha-D-glucosamine + H2O = a UDP-3-O-[(3R)-3-hydroxyacyl]-alpha-D-glucosamine + acetate [RHEA:67816]
Step 4 of 6: UDP-2,3-diacylglucosamine diphosphatase (EC 3.6.1.54). Genes: lpxH (HMF8227_01943, A0A2S2E444)
  UDP-2-N,3-O-bis[(3R)-3-hydroxytetradecanoyl]-alpha-D-glucosamine + H2O = 2-N,3-O-bis[(3R)-3-hydroxytetradecanoyl]-alpha-D-glucosaminyl 1-phosphate + UMP + 2 H(+) [RHEA:25213]
Step 6 of 6: tetraacyldisaccharide 4'-kinase (EC 2.7.1.130). Genes: lpxK (HMF8227_01159, A0A2S2E304)
  a lipid A disaccharide + ATP = a lipid IVA + ADP + H(+) [RHEA:67840]
